Pathway: Vitamin B6 metabolism - Lelliottia jeotgali
KEGG pathway lef00750
Organism: Lelliottia jeotgali (Prokaryotes > Bacteria > Enterobacteria > Lelliottia)
The steps and any description are KEGG's general ones. This genome's genes are matched to them by orthology.
Class: Metabolism > Metabolism of cofactors and vitamins

[Pyridoxal phosphate biosynthesis, erythrose-4P => pyridoxal-P (module M00124, complete in this genome)]
1. D-Erythrose 4-phosphate <=> 4-Phospho-D-erythronate. D-Erythrose 4-phosphate + NAD+ + H2O <=> 4-Phospho-D-erythronate + NADH + H+ (R01825, EC 1.2.1.72). Catalysed by D-erythrose 4-phosphate dehydrogenase: LJPFL01_3416.
2. 4-Phospho-D-erythronate <=> 2-Oxo-3-hydroxy-4-phosphobutanoate. 4-Phospho-D-erythronate + NAD+ <=> 2-Oxo-3-hydroxy-4-phosphobutanoate + NADH + H+ (R04210, EC 1.1.1.290). Catalysed by erythronate-4-phosphate dehydrogenase: LJPFL01_2942.
3. 2-Oxo-3-hydroxy-4-phosphobutanoate <=> O-Phospho-4-hydroxy-L-threonine. O-Phospho-4-hydroxy-L-threonine + 2-Oxoglutarate <=> 2-Oxo-3-hydroxy-4-phosphobutanoate + L-Glutamate (R05085, EC 2.6.1.52). Catalysed by phosphoserine aminotransferase: LJPFL01_1466.
4. O-Phospho-4-hydroxy-L-threonine => 2-Amino-3-oxo-4-phosphonooxybutyrate. O-Phospho-4-hydroxy-L-threonine + NAD+ <=> 2-Amino-3-oxo-4-phosphonooxybutyrate + NADH + H+ (R05681, EC 1.1.1.262). Catalysed by 4-hydroxythreonine-4-phosphate dehydrogenase: LJPFL01_0691.
5. 2-Amino-3-oxo-4-phosphonooxybutyrate => 3-Amino-2-oxopropyl phosphate. 2-Amino-3-oxo-4-phosphonooxybutyrate <=> 3-Amino-2-oxopropyl phosphate + CO2 (R07406, EC 1.1.1.262). Catalysed by 4-hydroxythreonine-4-phosphate dehydrogenase: LJPFL01_0691.
6. 3-Amino-2-oxopropyl phosphate => Pyridoxine phosphate. 3-Amino-2-oxopropyl phosphate + 1-Deoxy-D-xylulose 5-phosphate <=> Pyridoxine phosphate + Orthophosphate + 2 H2O (R05838, EC 2.6.99.2). Catalysed by pyridoxine 5-phosphate synthase: LJPFL01_3105.
7. Pyridoxine phosphate => Pyridoxal phosphate. Pyridoxine phosphate + Oxygen <=> Hydrogen peroxide + Pyridoxal phosphate (R00278, EC 1.4.3.5). Catalysed by pyridoxamine 5'-phosphate oxidase: LJPFL01_1870.

[Further reactions]
- O-Phospho-4-hydroxy-L-threonine => 4-Hydroxy-L-threonine. O-Phospho-4-hydroxy-L-threonine + H2O <=> 4-Hydroxy-L-threonine + Orthophosphate (R05086, EC 4.2.3.1). Catalysed by threonine synthase: LJPFL01_0644.
- Pyridoxine <=> Pyridoxal. Pyridoxine + NADP+ <=> Pyridoxal + NADPH + H+ (R01708, EC 1.1.1.65). Catalysed by pyridoxine 4-dehydrogenase: LJPFL01_1923.
- Pyridoxal => Pyridoxal phosphate. ATP + Pyridoxal <=> ADP + Pyridoxal phosphate (R00174, EC 2.7.1.35). Catalysed by pyridoxine kinase: LJPFL01_1872, LJPFL01_2988.
- Pyridoxal phosphate => Pyridoxal. Pyridoxal phosphate + H2O <=> Pyridoxal + Orthophosphate (R00173, EC 3.1.3.74). Catalysed by pyridoxal phosphatase: LJPFL01_1317; sugar-phosphatase / pyridoxal phosphatase: LJPFL01_4087.
- Pyridoxine <=> Pyridoxal. Pyridoxine + Oxygen <=> Pyridoxal + Hydrogen peroxide (R01711, EC 1.4.3.5). Catalysed by pyridoxamine 5'-phosphate oxidase: LJPFL01_1870.
- Pyridoxine => Pyridoxine phosphate. ATP + Pyridoxine <=> ADP + Pyridoxine phosphate (R01909, EC 2.7.1.35). Catalysed by pyridoxine kinase: LJPFL01_1872, LJPFL01_2988.
- Pyridoxine phosphate => Pyridoxine. Pyridoxine + Orthophosphate <=> Pyridoxine phosphate + H2O (R01911, EC 3.1.3.74). Catalysed by sugar-phosphatase / pyridoxal phosphatase: LJPFL01_4087.
- Pyridoxamine phosphate => Pyridoxal phosphate. Pyridoxamine phosphate + H2O + Oxygen <=> Pyridoxal phosphate + Ammonia + Hydrogen peroxide (R00277, EC 1.4.3.5). Catalysed by pyridoxamine 5'-phosphate oxidase: LJPFL01_1870.
- Pyridoxamine <=> Pyridoxal. Pyridoxamine + H2O + Oxygen <=> Pyridoxal + Ammonia + Hydrogen peroxide (R01710, EC 1.4.3.5). Catalysed by pyridoxamine 5'-phosphate oxidase: LJPFL01_1870.
- Pyridoxamine => Pyridoxamine phosphate. ATP + Pyridoxamine <=> ADP + Pyridoxamine phosphate (R02493, EC 2.7.1.35). Catalysed by pyridoxine kinase: LJPFL01_1872, LJPFL01_2988.

[Compounds on the reference map, across all species]
Pyridoxal phosphate; L-Glutamine; D-Ribose 5-phosphate; D-Glyceraldehyde 3-phosphate; Succinate semialdehyde; Pyridoxal; Glycolaldehyde; D-Erythrose 4-phosphate; Pyridoxine; Pyridoxamine; Pyridoxine phosphate; Pyridoxamine phosphate; 4-Pyridoxate; 4-Pyridoxolactone; 2-(Acetamidomethylene)succinate; 3-Hydroxy-2-methylpyridine-5-carboxylate; 4-Phospho-D-erythronate; 2-(Hydroxymethyl)-4-oxobutanoate; 3-Hydroxy-2-methylpyridine-4,5-dicarboxylate; 2-(Hydroxymethyl)-3-(acetamidomethylene)succinate; 3-Hydroxy-4-hydroxymethyl-2-methylpyridine-5-carboxylate; 2-Methyl-3-hydroxy-5-formylpyridine-4-carboxylate; Isopyridoxal; 5-Pyridoxolactone; 2-Oxo-3-hydroxy-4-phosphobutanoate; O-Phospho-4-hydroxy-L-threonine; 4-Hydroxy-L-threonine; 2-Amino-3-oxo-4-phosphonooxybutyrate; 3-Amino-2-oxopropyl phosphate

[Modules complete in this genome]
- Pyridoxal phosphate biosynthesis, erythrose-4P => pyridoxal-P (M00124)

[Related pathways]
- Glycolysis / Gluconeogenesis; Pentose phosphate pathway; Glyoxylate and dicarboxylate metabolism; Butanoate metabolism; Thiamine metabolism
